Pathway: Lipopolysaccharide biosynthesis - Cardiobacterium hominis
KEGG pathway chj00540
Organism: Cardiobacterium hominis (Prokaryotes > Bacteria > other Gammaproteobacteria > Cardiobacterium)
The steps and any description are KEGG's general ones. This genome's genes are matched to them by orthology.
Only part of this genome's gene assignments is listed here.
Class: Metabolism > Glycan biosynthesis and metabolism

KDO2-lipid A biosynthesis, Raetz pathway, LpxL-LpxM type (module M00060, partly present):
Step 1: UDP-N-acetyl-alpha-D-glucosamine => UDP-3-O-(3-hydroxytetradecanoyl)-N-acetylglucosamine. (3R)-3-Hydroxytetradecanoyl-[acyl-carrier protein] + UDP-N-acetyl-alpha-D-glucosamine <=> Acyl-carrier protein + UDP-3-O-(3-hydroxytetradecanoyl)-N-acetylglucosamine (R04567, EC 2.3.1.129). Catalysed by UDP-N-acetylglucosamine acyltransferase: lpxA (NCTC10426_00903).
Step 2: UDP-3-O-(3-hydroxytetradecanoyl)-N-acetylglucosamine => UDP-3-O-(3-hydroxytetradecanoyl)-D-glucosamine. UDP-3-O-(3-hydroxytetradecanoyl)-N-acetylglucosamine + H2O <=> UDP-3-O-(3-hydroxytetradecanoyl)-D-glucosamine + Acetate (R04587, EC 3.5.1.108). Catalysed by UDP-3-O-[3-hydroxymyristoyl] N-acetylglucosamine deacetylase: lpxC (NCTC10426_02272).
Step 3: UDP-3-O-(3-hydroxytetradecanoyl)-D-glucosamine => UDP-2,3-bis(3-hydroxytetradecanoyl)glucosamine. UDP-3-O-(3-hydroxytetradecanoyl)-D-glucosamine + (3R)-3-Hydroxytetradecanoyl-[acyl-carrier protein] <=> UDP-2,3-bis(3-hydroxytetradecanoyl)glucosamine + Acyl-carrier protein (R04550, EC 2.3.1.191). Catalysed by UDP-3-O-[3-hydroxymyristoyl] glucosamine N-acyltransferase: lpxD (NCTC10426_00905).
Step 4: UDP-2,3-bis(3-hydroxytetradecanoyl)glucosamine => Lipid X. UDP-2,3-bis(3-hydroxytetradecanoyl)glucosamine + H2O <=> UMP + Lipid X (R04549, EC 3.6.1.54). Catalysed by UDP-2,3-diacylglucosamine hydrolase: lpxH (NCTC10426_00460).
Step 5: UDP-2,3-bis(3-hydroxytetradecanoyl)glucosamine + Lipid X => Lipid A disaccharide. UDP-2,3-bis(3-hydroxytetradecanoyl)glucosamine + Lipid X <=> UDP + Lipid A disaccharide (R04606, EC 2.4.1.182). Catalysed by lipid-A-disaccharide synthase: lpxB (NCTC10426_02247).
Step 6: Lipid A disaccharide => 2,3,2'3'-Tetrakis(3-hydroxytetradecanoyl)-D-glucosaminyl-1,6-beta-D-glucosamine 1,4'-bisphosphate. ATP + Lipid A disaccharide <=> ADP + 2,3,2'3'-Tetrakis(3-hydroxytetradecanoyl)-D-glucosaminyl-1,6-beta-D-glucosamine 1,4'-bisphosphate (R04657, EC 2.7.1.130). Catalysed by tetraacyldisaccharide 4'-kinase: lpxK (NCTC10426_01328).
Step 7: 2,3,2'3'-Tetrakis(3-hydroxytetradecanoyl)-D-glucosaminyl-1,6-beta-D-glucosamine 1,4'-bisphosphate => 3-Deoxy-D-manno-octulosonyl-lipid IV(A). 2,3,2'3'-Tetrakis(3-hydroxytetradecanoyl)-D-glucosaminyl-1,6-beta-D-glucosamine 1,4'-bisphosphate + CMP-3-deoxy-D-manno-octulosonate <=> 3-Deoxy-D-manno-octulosonyl-lipid IV(A) + CMP (R04658, EC 2.4.99.12). Catalysed by 3-deoxy-D-manno-octulosonic-acid transferase: waaA (NCTC10426_00742).
Step 8: 3-Deoxy-D-manno-octulosonyl-lipid IV(A) => KDO2-lipid IVA. 3-Deoxy-D-manno-octulosonyl-lipid IV(A) + CMP-3-deoxy-D-manno-octulosonate <=> KDO2-lipid IVA + CMP (R05074, EC 2.4.99.13). Catalysed by 3-deoxy-D-manno-octulosonic-acid transferase: waaA.
Step 9: KDO2-lipid IVA => Lauroyl-KDO2-lipid IV(A). Dodecanoyl-[acyl-carrier protein] + KDO2-lipid IVA <=> Lauroyl-KDO2-lipid IV(A) + Acyl-carrier protein (R05146, EC 2.3.1.241). Catalysed by Kdo2-lipid IVA lauroyltransferase/acyltransferase: htrB (NCTC10426_00966).
Step 10: Lauroyl-KDO2-lipid IV(A) => KDO2-lipid A. Reaction R05075.

Further reactions:
1-Dephospho-KDO2-lipid A => 1-PEtN-KDO2-lipid A. Phosphatidylethanolamine + 1-Dephospho-KDO2-lipid A <=> Diacylglycerol + 1-PEtN-KDO2-lipid A (R12202, EC 2.7.8.43). Catalysed by lipid A ethanolaminephosphotransferase: eptA (NCTC10426_01814).
4'-Dephosphorylated 1-PEtN-KDO-lipid A => H. pylori KDO-lipid A. 4'-Dephosphorylated 1-PEtN-KDO-lipid A + H2O <=> H. pylori KDO-lipid A + (R)-3-(Tetradecanoyloxy)hexadecanoic acid (R12204, EC 3.1.1.-). Catalysed by lipid A 3-O-deacylase: NCTC10426_01196.
KDO2-lipid A => KDO2-lipid A 1-(2-aminoethyl diphosphate). Phosphatidylethanolamine + KDO2-lipid A <=> Diacylglycerol + KDO2-lipid A 1-(2-aminoethyl diphosphate) (R11555, EC 2.7.8.43). Catalysed by lipid A ethanolaminephosphotransferase: eptA.
KDO2-lipid A 1-(2-aminoethyl diphosphate) => KDO2-lipid A 1,4'-bis(2-aminoethyl diphosphate). Phosphatidylethanolamine + KDO2-lipid A 1-(2-aminoethyl diphosphate) <=> Diacylglycerol + KDO2-lipid A 1,4'-bis(2-aminoethyl diphosphate) (R11557, EC 2.7.8.43). Catalysed by lipid A ethanolaminephosphotransferase: eptA.
KDO2-lipid A => 3'-O-Deacylated KDO2-lipid A. KDO2-lipid A + H2O <=> 3'-O-Deacylated KDO2-lipid A + (R)-3-(Tetradecanoyloxy)tetradecanoic acid (R12196, EC 3.1.1.-). Catalysed by lipid A 3-O-deacylase: NCTC10426_01196.
Octadecanoyl-[acyl-carrier protein] + H. pylori KDO2-lipid IVA <=> Stearoyl-KDO2-lipid IVA + Acyl-carrier protein (R12193, EC 2.3.1.-). Catalysed by Kdo2-lipid IVA lauroyltransferase/acyltransferase: htrB.
3-Deoxy-D-manno-octulosonyl-lipid IV(A) + CMP-3-deoxy-D-manno-octulosonate <=> Di[3-deoxy-D-manno-octulosonyl]-lipid IV(A) + CMP (R06285, EC 2.4.99.13). Catalysed by 3-deoxy-D-manno-octulosonic-acid transferase: waaA.
